3',5'-cyclic AMP degradation in Melanocharis versteri

Class: Purine metabolism. Proteins placed by automatic annotation (unreviewed entries).

Sub-pathway: AMP from 3',5'-cyclic AMP
Step 1 of 1: 3',5'-cyclic-AMP phosphodiesterase (EC 3.1.4.53). Genes: Pde4d_0 (MELVER_R03609, A0A7K7Z6B9), Pde4d_2 (MELVER_R03291, A0A7K7ZGM6), Pde4b_1 (MELVER_R11487, A0A7K8A6B2)
  3',5'-cyclic AMP + H2O = AMP + H(+) [RHEA:25277]

Not placed at a step:
Other members. Genes: Pde8a (MELVER_R00074, A0A7K8A126)
